Degradation of flavonoids - Pseudoalteromonas shioyasakiensis
KEGG pathway psho00946
Organism: Pseudoalteromonas shioyasakiensis (Prokaryotes > Bacteria > other Gammaproteobacteria > Pseudoalteromonas)
The steps and any description are KEGG's general ones. This genome's genes are matched to them by orthology.
Class: Metabolism > Biosynthesis of other secondary metabolites

## Reactions
Daidzin => Daidzein. Daidzin + H2O <=> Daidzein + beta-D-Glucose (R13051, EC 3.2.1.21). Catalysed by beta-glucosidase: KQ246_20150.
Genistin => Genistein. Genistin + H2O <=> Genistein + beta-D-Glucose (R13052, EC 3.2.1.21). Catalysed by beta-glucosidase: KQ246_20150.
Isoquercitrin => Quercetin. Isoquercitrin + H2O <=> Quercetin + beta-D-Glucose (R13065, EC 3.2.1.21). Catalysed by beta-glucosidase: KQ246_20150.
Naringenin 7-O-beta-D-glucoside => Naringenin. Naringenin 7-O-beta-D-glucoside + H2O <=> Naringenin + beta-D-Glucose (R13081, EC 3.2.1.21). Catalysed by beta-glucosidase: KQ246_20150.
